Bostr.26675s0029 targets
Boechera stricta, PlantRegMap

Method: promoter motif matches that lie in conserved elements or pass the FunTFBS conservation filter

Targets with a functional binding site (FunTFBS) (91):
Bostr.0124s0112 Bostr.0556s0215 Bostr.0556s0236 Bostr.0556s0624 Bostr.0568s0142 Bostr.0568s0158 Bostr.10199s0025 Bostr.10199s0114 Bostr.10273s0217 Bostr.10273s0315 Bostr.10273s0337 Bostr.10273s0421 Bostr.10273s0422 Bostr.1040s0023 Bostr.10689s0062 Bostr.12659s0067 Bostr.12659s0096 Bostr.12659s0284 Bostr.13129s0059 Bostr.13129s0209 Bostr.13129s0441 Bostr.13175s0083 Bostr.13671s0487 Bostr.15654s0031 Bostr.15697s0261
Bostr.15697s0362 Bostr.15860s0006 Bostr.1774s0027 Bostr.18351s0089 Bostr.18351s0256 Bostr.18351s0427 Bostr.18473s0010 Bostr.18473s0293 Bostr.18473s0312 Bostr.19424s0141 Bostr.19424s1023 Bostr.20129s0105 Bostr.20129s0241 Bostr.20129s0371 Bostr.20129s0430 Bostr.20129s0530 Bostr.20505s0072 Bostr.21132s0011 Bostr.21554s0003 Bostr.22252s0243 Bostr.22252s0350 Bostr.23794s0409 Bostr.23794s0436 Bostr.23794s0438 Bostr.23794s0567
Bostr.24513s0024 Bostr.24513s0150 Bostr.25219s0117 Bostr.25219s0431 Bostr.25542s0070 Bostr.25993s0337 Bostr.26527s0186 Bostr.26527s0323 Bostr.26527s0349 Bostr.26527s0414 Bostr.26675s0222 Bostr.26675s0335 Bostr.26833s0245 Bostr.26833s0811 Bostr.26833s0900 Bostr.27895s0168 Bostr.27991s0222 Bostr.28625s0126 Bostr.28625s0209 Bostr.2902s0111 Bostr.2902s0185 Bostr.2902s0255 Bostr.29044s0054 Bostr.29827s0175 Bostr.29827s0237
Bostr.30275s0035 Bostr.30275s0344 Bostr.3148s0089 Bostr.3288s0116 Bostr.3288s0197 Bostr.7128s0312 Bostr.7128s0588 Bostr.7200s0082 Bostr.7867s0044 Bostr.7867s0124 Bostr.7867s0133 Bostr.7867s0311 Bostr.7867s0730 Bostr.7867s1321 Bostr.7867s1382 Bostr.8819s0017

Targets with a motif in a conserved element (327):
Bostr.0124s0065 Bostr.0124s0177 Bostr.0124s0183 Bostr.0142s0002 Bostr.0556s0066 Bostr.0556s0227 Bostr.0556s0234 Bostr.0556s0330 Bostr.0556s0351 Bostr.0556s0365 Bostr.0556s0439 Bostr.0556s0761 Bostr.0556s0789 Bostr.0568s0015 Bostr.0568s0140 Bostr.0568s0215 Bostr.0568s0325 Bostr.0568s0436 Bostr.0568s0498 Bostr.0568s0551 Bostr.0597s0086 Bostr.0597s0113 Bostr.0597s0183 Bostr.0697s0014 Bostr.0697s0038
Bostr.0697s0146 Bostr.0697s0147 Bostr.0697s0149 Bostr.10040s0217 Bostr.10040s0256 Bostr.10058s0035 Bostr.10058s0038 Bostr.10064s0011 Bostr.10064s0036 Bostr.10064s0062 Bostr.10199s0045 Bostr.10199s0046 Bostr.10273s0079 Bostr.10273s0093 Bostr.10273s0165 Bostr.10273s0273 Bostr.10273s0396 Bostr.10273s0407 Bostr.10689s0031 Bostr.10689s0096 Bostr.10689s0097 Bostr.11568s0030 Bostr.11793s0032 Bostr.11793s0131 Bostr.12302s0052
Bostr.12659s0025 Bostr.12659s0055 Bostr.12659s0322 Bostr.12659s0379 Bostr.12659s0381 Bostr.13129s0287 Bostr.13129s0294 Bostr.13129s0351 Bostr.13129s0449 Bostr.13158s0129 Bostr.13158s0179 Bostr.13158s0188 Bostr.13158s0358 Bostr.13175s0048 Bostr.13208s0043 Bostr.13671s0004 Bostr.13671s0061 Bostr.13671s0161 Bostr.13671s0185 Bostr.13671s0196 Bostr.13671s0197 Bostr.14419s0053 Bostr.14419s0067 Bostr.1460s0012 Bostr.1460s0091
Bostr.1460s0092 Bostr.1460s0175 Bostr.1460s0202 Bostr.15374s0003 Bostr.15654s0048 Bostr.15697s0165 Bostr.15697s0173 Bostr.15697s0202 Bostr.15697s0220 Bostr.15697s0246 Bostr.15697s0275 Bostr.15774s0222 Bostr.15774s0327 Bostr.15860s0004 Bostr.15860s0005 Bostr.1601s0003 Bostr.18351s0069 Bostr.18351s0187 Bostr.18351s0355 Bostr.18473s0142 Bostr.19046s0031 Bostr.19412s0004 Bostr.19416s0003 Bostr.19424s0012 Bostr.19424s0130
Bostr.19424s0423 Bostr.19424s0424 Bostr.19424s0441 Bostr.19424s0494 Bostr.19424s0540 Bostr.19424s0569 Bostr.19424s0676 Bostr.19424s0711 Bostr.19424s0714 Bostr.19424s0724 Bostr.19424s0734 Bostr.19424s0832 Bostr.19424s0859 Bostr.19424s0897 Bostr.19424s0900 Bostr.19424s1000 Bostr.19427s0030 Bostr.19427s0040 Bostr.20055s0040 Bostr.20129s0008 Bostr.20129s0052 Bostr.20129s0132 Bostr.20129s0162 Bostr.20129s0189 Bostr.20129s0222
Bostr.20129s0447 Bostr.2021s0119 Bostr.20505s0068 Bostr.20505s0114 Bostr.20505s0178 Bostr.20910s0007 Bostr.2128s0003 Bostr.2128s0097 Bostr.2128s0099 Bostr.2128s0120 Bostr.2128s0147 Bostr.2128s0148 Bostr.22157s0062 Bostr.22157s0146 Bostr.22252s0037 Bostr.22252s0210 Bostr.22252s0262 Bostr.22252s0273 Bostr.22252s0274 Bostr.23794s0006 Bostr.23794s0011 Bostr.23794s0164 Bostr.23794s0312 Bostr.23794s0323 Bostr.23794s0450
Bostr.23794s0463 Bostr.23794s0531 Bostr.23794s0552 Bostr.23794s0611 Bostr.23794s0779 Bostr.23794s0788 Bostr.2392s0012 Bostr.24399s0028 Bostr.24513s0098 Bostr.24513s0159 Bostr.24513s0188 Bostr.25219s0129 Bostr.25219s0144 Bostr.25219s0261 Bostr.25219s0288 Bostr.25219s0357 Bostr.25219s0415 Bostr.25219s0423 Bostr.25219s0452 Bostr.25375s0011 Bostr.25463s0142 Bostr.25463s0384 Bostr.25463s0385 Bostr.25494s0003 Bostr.25494s0005
Bostr.25494s0015 Bostr.25542s0087 Bostr.25542s0107 Bostr.25542s0168 Bostr.25542s0238 Bostr.2570s0086 Bostr.2570s0214 Bostr.2570s0279 Bostr.25993s0106 Bostr.25993s0307 Bostr.25993s0357 Bostr.25993s0538 Bostr.25993s0559 Bostr.2618s0017 Bostr.26326s0083 Bostr.26527s0052 Bostr.26527s0062 Bostr.26527s0366 Bostr.26527s0436 Bostr.26527s0469 Bostr.26675s0271 Bostr.26675s0322 Bostr.26675s0345 Bostr.26675s0352 Bostr.26675s0353
Bostr.26675s0449 Bostr.26833s0089 Bostr.26833s0133 Bostr.26833s0146 Bostr.26833s0186 Bostr.26833s0190 Bostr.26833s0234 Bostr.26833s0278 Bostr.26833s0346 Bostr.26833s0368 Bostr.26833s0387 Bostr.26833s0560 Bostr.26833s0604 Bostr.26833s0699 Bostr.26833s0755 Bostr.26833s0842 Bostr.26833s0878 Bostr.26833s0889 Bostr.26833s0896 Bostr.26959s0050 Bostr.26959s0061 Bostr.26959s0138 Bostr.27895s0039 Bostr.27895s0140 Bostr.27991s0015
Bostr.27991s0042 Bostr.27991s0095 Bostr.28625s0103 Bostr.28625s0112 Bostr.28625s0123 Bostr.28625s0196 Bostr.28794s0020 Bostr.2902s0023 Bostr.2902s0065 Bostr.2902s0066 Bostr.2902s0157 Bostr.2902s0244 Bostr.2902s0267 Bostr.2902s0392 Bostr.29223s0136 Bostr.29827s0001 Bostr.29827s0178 Bostr.29827s0234 Bostr.29938s0002 Bostr.30057s0070 Bostr.30275s0055 Bostr.30275s0069 Bostr.30275s0091 Bostr.30275s0106 Bostr.30275s0122
Bostr.30275s0207 Bostr.30275s0245 Bostr.30275s0259 Bostr.30275s0362 Bostr.3148s0041 Bostr.3279s0020 Bostr.3288s0029 Bostr.3288s0050 Bostr.3288s0193 Bostr.3359s0047 Bostr.3359s0067 Bostr.3359s0121 Bostr.3359s0130 Bostr.3359s0150 Bostr.3640s0047 Bostr.3640s0096 Bostr.3640s0099 Bostr.3640s0120 Bostr.3640s0137 Bostr.3877s0019 Bostr.5022s0027 Bostr.5022s0071 Bostr.5325s0123 Bostr.5342s0018 Bostr.6251s0057
Bostr.6251s0141 Bostr.6758s0079 Bostr.6864s0014 Bostr.6864s0035 Bostr.6864s0097 Bostr.6864s0116 Bostr.6864s0137 Bostr.6864s0245 Bostr.7128s0027 Bostr.7128s0295 Bostr.7128s0334 Bostr.7128s0357 Bostr.7128s0381 Bostr.7128s0499 Bostr.7128s0503 Bostr.7128s0655 Bostr.7200s0095 Bostr.7200s0153 Bostr.7305s0051 Bostr.7305s0079 Bostr.7365s0005 Bostr.7365s0006 Bostr.7365s0066 Bostr.7867s0049 Bostr.7867s0089
Bostr.7867s0099 Bostr.7867s0150 Bostr.7867s0230 Bostr.7867s0234 Bostr.7867s0366 Bostr.7867s0767 Bostr.7867s0839 Bostr.7867s0960 Bostr.7867s1139 Bostr.7867s1149 Bostr.7867s1164 Bostr.7867s1199 Bostr.7867s1201 Bostr.7867s1202 Bostr.7867s1384 Bostr.7867s1408 Bostr.7867s1497 Bostr.7867s1505 Bostr.7867s1616 Bostr.7867s1631 Bostr.7903s0026 Bostr.7903s0050 Bostr.7903s0054 Bostr.9081s0002 Bostr.9638s0058
Bostr.9638s0084 Bostr.9928s0004
